Organism: Citrus clementina
Source: MapMan bin assignment (PLAZA 5.0)

Genes assigned to this bin (1):
- LOC18050550 (integrator complex subunit 3)

MapMan bin: RNA processing > RNA 3'-end processing > snRNA maturation > DSP snRNA processing complex > component DSP2
Identifier: 16.3.2.1.2
Parent bin: RNA processing > RNA 3'-end processing > snRNA maturation > DSP snRNA processing complex
